# Nucleotide metabolism > pyrimidines > de novo biosynthesis > aspartate transcarbamoylase

Organism: Triticum dicoccoides
Source: MapMan bin assignment (PLAZA 5.0)

Genes assigned to this bin (2):
- LOC119300773 (aspartate carbamoyltransferase, chloroplastic-like)
- LOC119308170 (aspartate carbamoyltransferase, chloroplastic-like)

Identifier: 6.2.1.2
Parent bin: Nucleotide metabolism > pyrimidines > de novo biosynthesis
